A KEGG organism pathway
Organism: Helicobacter acinonychis (Prokaryotes > Bacteria > Campylobacterota > Helicobacter)
Derived from the reference map by orthology, which does not show that the pathway is active here.

Reactions:
* L-Glutamate <=> Ammonia + 2-Oxoglutarate. L-Glutamate + NADP+ + H2O <=> 2-Oxoglutarate + Ammonia + NADPH + H+ (R00248, EC 1.4.1.4). Catalysed by glutamate dehydrogenase (NADP+): gdhA (Hac_0475).
* L-Glutamate => L-Glutamine. ATP + L-Glutamate + Ammonia <=> ADP + Orthophosphate + L-Glutamine (R00253, EC 6.3.1.2). Catalysed by glutamine synthetase: glnA (Hac_0878).
* L-Glutamine => Ammonia + L-Glutamate. L-Glutamine + H2O <=> L-Glutamate + Ammonia (R00256, EC 6.3.5.5). Catalysed by carbamoyl-phosphate synthase large subunit: carB (Hac_0700); carbamoyl-phosphate synthase small subunit: pyrA (Hac_1638).
* L-Glutamine => Carbamoyl phosphate. 2 ATP + L-Glutamine + HCO3- + H2O <=> 2 ADP + Orthophosphate + L-Glutamate + Carbamoyl phosphate (R00575, EC 6.3.5.5). Catalysed by carbamoyl-phosphate synthase large subunit: carB; carbamoyl-phosphate synthase small subunit: pyrA.
* 2-Oxoglutaramate => 2-Oxoglutarate. 2-Oxoglutaramate + H2O <=> 2-Oxoglutarate + Ammonia (R00269, EC 3.5.1.3). Catalysed by omega-amidase: Hac_1019.
* L-Glutamine => D-Glucosamine 6-phosphate. L-Glutamine + D-Fructose 6-phosphate <=> L-Glutamate + D-Glucosamine 6-phosphate (R00768, EC 2.6.1.16). Catalysed by glutamine---fructose-6-phosphate transaminase (isomerizing): glmS (Hac_1787).
* (S)-1-Pyrroline-5-carboxylate <=> L-Glutamate. (S)-1-Pyrroline-5-carboxylate + NAD+ + 2 H2O <=> L-Glutamate + NADH + H+ (R00707, EC 1.2.1.88). Catalysed by RHH-type transcriptional regulator, proline utilization regulon repressor / proline dehydrogenase / delta 1-pyrroline-5-carboxylate dehydrogenase: putA (Hac_1557).
* (S)-1-Pyrroline-5-carboxylate <=> L-Glutamate. (S)-1-Pyrroline-5-carboxylate + NADP+ + 2 H2O <=> L-Glutamate + NADPH + H+ (R00708, EC 1.2.1.88). Catalysed by RHH-type transcriptional regulator, proline utilization regulon repressor / proline dehydrogenase / delta 1-pyrroline-5-carboxylate dehydrogenase: putA.
* Pyruvate => L-Alanine. L-Alanine + NAD+ + H2O <=> Pyruvate + Ammonia + NADH + H+ (R00396, EC 1.4.1.1). Catalysed by alanine dehydrogenase: ald (Hac_1765).
* 2-Oxosuccinamate => Oxaloacetate. 2-Oxosuccinamate + H2O <=> Oxaloacetate + Ammonia (R00348, EC 3.5.1.3). Catalysed by omega-amidase: Hac_1019.
* L-Aspartate <=> Oxaloacetate. L-Aspartate + 2-Oxoglutarate <=> Oxaloacetate + L-Glutamate (R00355, EC 2.6.1.1). Catalysed by aspartate aminotransferase: aspB (Hac_0856).
* L-Asparagine => L-Aspartate. L-Asparagine + H2O <=> L-Aspartate + Ammonia (R00485, EC 3.5.1.1). Catalysed by L-asparaginase: ansB (Hac_0948).
* L-Aspartate => Fumarate. L-Aspartate <=> Fumarate + Ammonia (R00490, EC 4.3.1.1). Catalysed by aspartate ammonia-lyase: aspA (Hac_1065).
* L-Aspartate => N6-(1,2-Dicarboxyethyl)-AMP. GTP + IMP + L-Aspartate <=> GDP + Orthophosphate + N6-(1,2-Dicarboxyethyl)-AMP (R01135, EC 6.3.4.4). Catalysed by adenylosuccinate synthase: purA (Hac_1353).
* N6-(1,2-Dicarboxyethyl)-AMP => Fumarate. N6-(1,2-Dicarboxyethyl)-AMP <=> Fumarate + AMP (R01083, EC 4.3.2.2). Catalysed by adenylosuccinate lyase: purB (Hac_0429).
* L-Aspartate => N-Carbamoyl-L-aspartate. Carbamoyl phosphate + L-Aspartate <=> Orthophosphate + N-Carbamoyl-L-aspartate (R01397, EC 2.1.3.2). Catalysed by aspartate carbamoyltransferase catalytic subunit: pyrB (Hac_0799).

The pathway described above: Alanine, aspartate and glutamate metabolism - Helicobacter acinonychis
KEGG pathway hac00250
Class: Metabolism > Amino acid metabolism
